14 > 7 > 3 > 2
Solanum tuberosum, MapMan bin assignment (Mercator4 v7, UniTato)

Identifier: 14.7.3.2
Parent bin: RNA biosynthesis > organellar gene expression machinery > DNA-binding transcriptional regulation

Genes assigned to this bin (1):
- Soltu.DM.11G016750
